L-isoleucine biosynthesis in Stutzerimonas zhaodongensis

Class: Amino-acid biosynthesis. Proteins placed by automatic annotation (unreviewed entries).

Sub-pathway: 2-oxobutanoate from L-threonine
Step 1 of 1: threonine ammonia-lyase (EC 4.3.1.19). Genes: ilvA (EA797_16860, A0A3M2HGP9)
  L-threonine = 2-oxobutanoate + NH4(+) [RHEA:22108]

Sub-pathway: L-isoleucine from 2-oxobutanoate
Step 1 of 4: acetolactate synthase (EC 2.2.1.6). Genes: EA797_19855 (A0A3M2HEB8), ilvN (EA797_19860, A0A3M2HJQ6)
  2 pyruvate + H(+) = (2S)-2-acetolactate + CO2 [RHEA:25249]
Step 2 of 4: ketol-acid reductoisomerase (NADP(+)) (EC 1.1.1.86); ketol-acid reductoisomerase [NAD(P)(+)] (EC 1.1.1.383). Genes: ilvC (EA797_19865, A0A3M2HPC3)
  (2R)-2,3-dihydroxy-3-methylbutanoate + NADP(+) = (2S)-2-acetolactate + NADPH + H(+) [RHEA:22068]
  (2R,3R)-2,3-dihydroxy-3-methylpentanoate + NADP(+) = (S)-2-ethyl-2-hydroxy-3-oxobutanoate + NADPH + H(+) [RHEA:13493]
Step 3 of 4: dihydroxy-acid dehydratase (EC 4.2.1.9). Genes: ilvD (EA797_01530, A0A3M2HZ89)
  (2R)-2,3-dihydroxy-3-methylbutanoate = 3-methyl-2-oxobutanoate + H2O [RHEA:24809]
  (2R,3R)-2,3-dihydroxy-3-methylpentanoate = (S)-3-methyl-2-oxopentanoate + H2O [RHEA:27694]
Step 4 of 4: branched-chain-amino-acid transaminase (EC 2.6.1.42). Genes: ilvE (EA797_02460, A0A3M2HXK1)
  L-isoleucine + 2-oxoglutarate = (S)-3-methyl-2-oxopentanoate + L-glutamate [RHEA:24801]
  L-valine + 2-oxoglutarate = 3-methyl-2-oxobutanoate + L-glutamate [RHEA:24813]
  L-leucine + 2-oxoglutarate = 4-methyl-2-oxopentanoate + L-glutamate [RHEA:18321]
